AMP biosynthesis via de novo pathway in Duganella callida

Class: Purine metabolism. Proteins placed by automatic annotation (unreviewed entries).

Sub-pathway: AMP from IMP
Step 1 of 2: adenylosuccinate synthase (EC 6.3.4.4). Genes: purA (E4L98_28075, A0A4Y9RXC9)
  IMP + L-aspartate + GTP = N(6)-(1,2-dicarboxyethyl)-AMP + GDP + phosphate + 2 H(+) [RHEA:15753]
Step 2 of 2: adenylosuccinate lyase (EC 4.3.2.2). Genes: purB (E4L98_11215, A0A4Y9SKL3)
  N(6)-(1,2-dicarboxyethyl)-AMP = fumarate + AMP [RHEA:16853]
  (2S)-2-[5-amino-1-(5-phospho-beta-D-ribosyl)imidazole-4-carboxamido]succinate = 5-amino-1-(5-phospho-beta-D-ribosyl)imidazole-4-carboxamide + fumarate [RHEA:23920]
